GMP biosynthesis in Lentithecium fluviatile CBS 122367

Class: Purine metabolism. Proteins placed by automatic annotation (unreviewed entries).

Sub-pathway: GMP from XMP (L-Gln route)
Step 1 of 1: GMP synthase (glutamine-hydrolyzing) (EC 6.3.5.2). Genes: K458DRAFT_370899 (A0A6G1IVE4)
  XMP + L-glutamine + ATP + H2O = GMP + L-glutamate + AMP + diphosphate + 2 H(+) [RHEA:11680]
